TCA cycle, glyoxylate bypass in Hydrogenophaga PBC

Genome GCF_000263795.2 (Betaproteobacteria); 2 of 2 orthologous groups present.

- AceA, Isocitrate lyase (COG2224; EC 4.1.3.1): Q5W_RS12220 (WP_009517520.1, 443 aa)
- AceB, Malate synthase (COG2225; EC 2.3.3.9): Q5W_RS21205 (WP_009520562.1, 732 aa)
